A KEGG organism pathway
Organism: Mycolicibacterium poriferae (Prokaryotes > Bacteria > Actinomycetota > Mycolicibacterium)
Projected from a reference pathway through KEGG orthologs, so not all of it need apply to this organism.

Reactions
  Bromoxynil => 3,5-Dibromo-4-hydroxybenzamide. Bromoxynil + H2O <=> 3,5-Dibromo-4-hydroxybenzamide (R07780, EC 4.2.1.84). Catalysed by nitrile hydratase subunit alpha: nthA (MPOR_21360); nitrile hydratase subunit beta: MPOR_21350.
  5-Fluoromuconolactone => 2-Maleylacetate. 5-Fluoromuconolactone + H2O <=> 2-Maleylacetate + Hydrofluoric acid (R08120, EC 3.1.1.45). Catalysed by carboxymethylenebutenolidase: MPOR_04940, MPOR_26960, MPOR_34280, MPOR_47520.
  4-Fluoromuconolactone => 2-Maleylacetate. 4-Fluoromuconolactone + H2O <=> 2-Maleylacetate + Hydrofluoric acid (R08121, EC 3.1.1.45). Catalysed by carboxymethylenebutenolidase: MPOR_04940, MPOR_26960, MPOR_34280, MPOR_47520.

The pathway described above: Fluorobenzoate degradation - Mycolicibacterium poriferae
KEGG pathway mpof00364
Class: Metabolism > Xenobiotics biodegradation and metabolism
